One subsystem of AGORA2 Proteus vulgaris CICC, a genome-scale metabolic model of Proteus vulgaris CICC, version 2.01: 6 reactions and 7 genes.
Reactions are grouped by the subsystem they have in other AGORA2 strains.

1. Galactokinase, EC 2.7.1.6
   ATP + D-Galactose -> ADP + D-galactopyranose 1-phosphate + proton  (cytoplasm)
   Genes: Proteus_vulgaris_CICC__.RAST.CDS.2795
   MetaNetX MNXR32659

2. Galactose-1-Phosphate Uridylyltransferase, EC 2.7.7.10, 2.7.7.64
   D-galactopyranose 1-phosphate + proton + UTP <-> Diphosphate + UDP-D-galactose(2-)  (cytoplasm)
   Genes: Proteus_vulgaris_CICC__.RAST.CDS.2794
   Rhea 14212; KEGG R00502; MetaNetX MNXR100014

3. UDPglucose 4-Epimerase, EC 5.1.3.2
   UDPglucose <-> UDP-D-galactose(2-)  (cytoplasm)
   Genes: Proteus_vulgaris_CICC__.RAST.CDS.2441 or Proteus_vulgaris_CICC__.RAST.CDS.2793
   KEGG R00291; MetaNetX MNXR105057

4. UDPglucose-Hexose-1-Phosphate Uridylyltransferase, EC 2.7.7.12
   D-galactopyranose 1-phosphate + UDPglucose <-> D-Glucose 1-phosphate + UDP-D-galactose(2-)  (cytoplasm)
   KEGG R00955; MetaNetX MNXR105090

5. UTP-Glucose-1-Phosphate Uridylyltransferase, EC 2.7.7.9
   D-Glucose 1-phosphate + proton + UTP <-> Diphosphate + UDPglucose  (cytoplasm)
   Genes: Proteus_vulgaris_CICC__.RAST.CDS.652 or Proteus_vulgaris_CICC__.RAST.CDS.2549
   MetaNetX MNXR69105

6. Tagatose-bisphosphate aldolase, EC 4.1.2.40
   D-Tagatose 1,6-biphosphate <-> Dihydroxyacetone phosphate + Glyceraldehyde 3-phosphate  (cytoplasm)
   Genes: Proteus_vulgaris_CICC__.RAST.CDS.2641
   MetaNetX MNXR51075

Genes: Proteus_vulgaris_CICC__.RAST.CDS.2795, Proteus_vulgaris_CICC__.RAST.CDS.2794, Proteus_vulgaris_CICC__.RAST.CDS.652, Proteus_vulgaris_CICC__.RAST.CDS.2549, Proteus_vulgaris_CICC__.RAST.CDS.2641, Proteus_vulgaris_CICC__.RAST.CDS.2441, Proteus_vulgaris_CICC__.RAST.CDS.2793

Subsystem: Galactose metabolism